incomplete reductive TCA cycle in Pleurocladia lacustris
Subsystem of phaeogem Pleurocladia lacustris, a genome-scale metabolic model of Pleurocladia lacustris. It holds 5 reactions and 17 genes.

1. (S)-Malate hydro-lyase
   (S)-malate <-> fumarate + H2O  (cytosol)
   Genes: (P_lacustris_contig723_13856_1) or (P_lacustris_contig132_2277_1) or (P_lacustris_contig96_15954_1) or (P_lacustris_contig1079_673_1)

2. succinate dehydrogenase (ubiquinone)
   a menaquinol + fumarate <-> a menaquinone + succinate  (cytosol)
   Genes: (P_lacustris_contig885_15327_1) or (P_lacustris_contig98_16116_1) or (P_lacustris_contig670_13314_1) or (P_lacustris_contig17_4415_1)

3. Succinate:CoA ligase (ADP-forming)
   succinate + CoA + ATP <-> succinyl-CoA + ADP + phosphate  (cytosol)
   Genes: P_lacustris_contig15_3355_1

4. (S)-malate:NAD+ oxidoreductase
   (S)-malate + NAD+ <-> oxaloacetate + NADH + H+  (cytosol)
   Genes: (P_lacustris_contig517_11554_1) or (P_lacustris_contig24_7204_1) or (P_lacustris_contig284_8271_1) or (P_lacustris_contig32_8839_1) or (P_lacustris_contig549_11916_1) or (P_lacustris_contig549_11916_1 and P_lacustris_contig32_8839_1) or (P_lacustris_contig32_8840_1)

5. Pyruvate:carbon-dioxide ligase (ADP-forming)
   pyruvate + hydrogencarbonate + ATP -> H+ + oxaloacetate + ADP + phosphate  (cytosol)
   Genes: (P_lacustris_contig6_12492_1) or (P_lacustris_contig1416_2901_1)

Genes: P_lacustris_contig723_13856_1, P_lacustris_contig132_2277_1, P_lacustris_contig96_15954_1, P_lacustris_contig1079_673_1, P_lacustris_contig517_11554_1, P_lacustris_contig24_7204_1, P_lacustris_contig284_8271_1, P_lacustris_contig32_8839_1, P_lacustris_contig549_11916_1, P_lacustris_contig32_8840_1, P_lacustris_contig6_12492_1, P_lacustris_contig1416_2901_1, P_lacustris_contig885_15327_1, P_lacustris_contig98_16116_1, P_lacustris_contig670_13314_1, P_lacustris_contig17_4415_1, P_lacustris_contig15_3355_1